Arginine and proline metabolism in Treponema porcinum ATCC BAA 908
Subsystem of EMBL GEMs Treponema porcinum ATCC BAA 908, a genome-scale metabolic model of Treponema porcinum ATCC BAA 908. It holds 17 reactions and 15 genes.
The model file names no subsystems; reactions are grouped by the subsystem or pathway that their identifiers have in BiGG, VMH, KEGG or MetaCyc, so a group may be only a fragment of its pathway.

reaction | equation | compartment | EC | gene rule | PMID
4-aminobutyrate transaminase | 4-Aminobutanoate + 2-Oxoglutarate -> L-Glutamate + Succinic semialdehyde | cytosol | 2.6.1.19 | B5D55_RS02295 or B5D55_RS04660 or B5D55_RS10105 | -
N-acetylglutamate synthase | Acetyl-CoA + L-Glutamate -> N-Acetyl-L-glutamate + CoA + H+ | cytosol | 2.3.1.1 | argA or argJ | -
Acetylglutamate kinase | N-Acetyl-L-glutamate + ATP -> N-Acetyl-L-glutamyl 5-phosphate + ADP | cytosol | 2.7.2.8 | argB | -
N-acetyl-g-glutamyl-phosphate reductase | N-Acetyl-L-glutamate 5-semialdehyde + NADP+ + Phosphate <-> N-Acetyl-L-glutamyl 5-phosphate + H+ + NADPH | cytosol | 1.2.1.38 | argC | -
Acetylornithine transaminase | N2-Acetyl-L-ornithine + 2-Oxoglutarate <-> N-Acetyl-L-glutamate 5-semialdehyde + L-Glutamate | cytosol | 2.6.1.11 | B5D55_RS02295 | -
Glutamate 5-kinase | ATP + L-Glutamate -> ADP + L-Glutamate 5-phosphate | cytosol | 2.7.2.11 | proB | -
Glutamate-5-semialdehyde dehydrogenase | L-Glutamate 5-phosphate + H+ + NADPH -> L-Glutamate 5-semialdehyde + NADP+ + Phosphate | cytosol | 1.2.1.41 | B5D55_RS01395 | -
L-glutamate 5-semialdehyde dehydratase (spontaneous) | L-Glutamate 5-semialdehyde -> 1-Pyrroline-5-carboxylate + H+ + H2O | cytosol | - | none (spontaneous) | -
Pyrroline-5-carboxylate reductase | 1-Pyrroline-5-carboxylate + 2 H+ + NADPH -> NADP+ + L-Proline | cytosol | 1.5.1.2 | proC | -
Pyrroline-5-carboxylate reductase(nadh) | 1-Pyrroline-5-carboxylate + 2 H+ + NADH -> NAD+ + L-Proline | cytosol | 1.5.99.8 | proC | -
Acetylornithine deacetylase | N2-Acetyl-L-ornithine + H2O -> Acetate + Ornithine | cytosol | 3.5.1.16 | - | -
Ornithine carbamoyltransferase | Carbamoyl phosphate + Ornithine <-> L-Citrulline + H+ + Phosphate | cytosol | 2.1.3.3 | argF | -
Argininosuccinate synthase | L-Aspartate + ATP + L-Citrulline -> AMP + N(omega)-(L-Arginino)succinate + H+ + Diphosphate | cytosol | 6.3.4.5 | B5D55_RS08775 | -
Argininosuccinate lyase | N(omega)-(L-Arginino)succinate <-> L-Arginine + Fumarate | cytosol | 4.3.2.1 | argH | -
Ornithine transaminase | 2-Oxoglutarate + Ornithine -> L-Glutamate + L-Glutamate 5-semialdehyde | cytosol | 2.6.1.13 | B5D55_RS02295 | -
Carbamoyl-phosphate synthase (glutamine-hydrolysing) | 2 ATP + L-Glutamine + H2O + Bicarbonate -> 2 ADP + Carbamoyl phosphate + L-Glutamate + 2 H+ + Phosphate | cytosol | 6.3.5.5 | B5D55_RS00680 or (B5D55_RS00680 and carB) | -
Putrescine Transaminase | 2-Oxoglutarate + Putrescine -> 4-Aminobutanal + L-Glutamate | cytosol | 2.6.1.82 | B5D55_RS10105 | -

Genes: B5D55_RS02295, B5D55_RS04660, B5D55_RS10105, argB, argA, argJ, argC, argH, B5D55_RS08775, B5D55_RS00680, carB, B5D55_RS01395, proB, argF, proC